DDX11
Organism: Homo sapiens

Predicted complexes listed under this subunit:
1. ESPL1, DDX11 [hu.MAP3]
2. PTTG1, ESPL1, DDX11 [hu.MAP3]
3. ESPL1, KLHL34, DDX11 [hu.MAP3]
4. PTTG1, ESPL1, CACUL1, KLHL34, M1AP, DDX11 [hu.MAP3]